Organism: Musicola paradisiaca Ech703. Proteins placed by automatic annotation (unreviewed entries).

Member. Genes: Dd703_2523 (C6C9A0)
  C-terminal L-cysteinyl-[HypE protein] + carbamoyl phosphate + ATP + H2O = C-terminal S-carboxamide-L-cysteinyl-[HypE protein] + AMP + phosphate + diphosphate + H(+) [RHEA:55636]

Pathway: [NiFe] hydrogenase maturation (protein modification) in Musicola paradisiaca Ech703.
